Reactions without an EC number in the metabolic network bigg_iMM1415 of Mus musculus (Mouse) (part 5 of 6)

- N-acetyllactosaminide beta-1,3-N-acetylglucosaminyltransferase, Golgi apparatus (AG13T11g): Keratan sulfate I biosynthesis, precursor 21 + UDP-N-acetyl-alpha-D-glucosamine => UDP + Keratan sulfate I biosynthesis, precursor 22 [Golgi apparatus]. Genes: 284208 or B3gnt2 or B3gnt3 or B3gnt4 or B3gnt7 or B3gnt8 or B4gat1
- N-acetyllactosaminide beta-1,3-N-acetylglucosaminyltransferase, Golgi apparatus (AG13T12g): Keratan sulfate I biosynthesis, precursor 24 + UDP-N-acetyl-alpha-D-glucosamine => UDP + Keratan sulfate I biosynthesis, precursor 25 [Golgi apparatus]. Genes: 284208 or B3gnt2 or B3gnt3 or B3gnt4 or B3gnt7 or B3gnt8 or B4gat1
- N-acetyllactosaminide beta-1,3-N-acetylglucosaminyltransferase, Golgi apparatus (AG13T13g): Keratan sulfate I biosynthesis, precursor 27 + UDP-N-acetyl-alpha-D-glucosamine => UDP + Keratan sulfate I biosynthesis, precursor 28 [Golgi apparatus]. Genes: 284208 or B3gnt2 or B3gnt3 or B3gnt4 or B3gnt7 or B3gnt8 or B4gat1
- N-acetyllactosaminide beta-1,3-N-acetylglucosaminyltransferase, Golgi apparatus (AG13T14g): Keratan sulfate I biosynthesis, precursor 30 + UDP-N-acetyl-alpha-D-glucosamine => UDP + Keratan sulfate I biosynthesis, precursor 31 [Golgi apparatus]. Genes: 284208 or B3gnt2 or B3gnt3 or B3gnt4 or B3gnt7 or B3gnt8 or B4gat1
- N-acetyllactosaminide beta-1,3-N-acetylglucosaminyltransferase, Golgi apparatus (AG13T15g): Keratan sulfate I biosynthesis, precursor 33 + UDP-N-acetyl-alpha-D-glucosamine => UDP + Keratan sulfate I biosynthesis, precursor 34 [Golgi apparatus]. Genes: 284208 or B3gnt2 or B3gnt3 or B3gnt4 or B3gnt7 or B3gnt8 or B4gat1
- N-acetyllactosaminide beta-1,3-N-acetylglucosaminyltransferase, Golgi apparatus (AG13T16g): Keratan sulfate II boisynthesis, precursor 2 + UDP-N-acetyl-alpha-D-glucosamine => UDP + Keratan sulfate II biosynthesis, precursor 3 [Golgi apparatus]. Genes: 284208 or B3gnt2 or B3gnt3 or B3gnt4 or B3gnt7 or B3gnt8 or B4gat1
- N-acetyllactosaminide beta-1,3-N-acetylglucosaminyltransferase, Golgi apparatus (AG13T17g): Keratan sulfate II biosynthesis, precursor 4 + UDP-N-acetyl-alpha-D-glucosamine => UDP + Keratan sulfate II biosynthesis, precursor 5 [Golgi apparatus]. Genes: 284208 or B3gnt2 or B3gnt3 or B3gnt4 or B3gnt7 or B3gnt8 or B4gat1
- N-acetyllactosaminide beta-1,3-N-acetylglucosaminyltransferase, Golgi apparatus (AG13T18g): Keratan sulfate II biosynthesis, precursor 7 + UDP-N-acetyl-alpha-D-glucosamine => UDP + Keratan sulfate II biosynthesis, precursor 8 [Golgi apparatus]. Genes: 284208 or B3gnt2 or B3gnt3 or B3gnt4 or B3gnt7 or B3gnt8 or B4gat1
- N-acetyllactosaminide beta-1,3-N-acetylglucosaminyltransferase, Golgi apparatus (AG13T1g): Keratan sulfate II biosynthesis, precursor 2 + UDP-N-acetyl-alpha-D-glucosamine => UDP + Keratan sulfate II biosynthesis, precursor 3 [Golgi apparatus]. Genes: 284208 or B3gnt2 or B3gnt3 or B3gnt4 or B3gnt7 or B3gnt8 or B4gat1
- N-acetyllactosaminide beta-1,3-N-acetylglucosaminyltransferase, Golgi apparatus (AG13T2g): Keratan sulfate II biosynthesis, precursor 4 + UDP-N-acetyl-alpha-D-glucosamine => UDP + Keratan sulfate II biosynthesis, precursor 5 [Golgi apparatus]. Genes: 284208 or B3gnt2 or B3gnt3 or B3gnt4 or B3gnt7 or B3gnt8 or B4gat1
- N-acetyllactosaminide beta-1,3-N-acetylglucosaminyltransferase, Golgi apparatus (AG13T3g): Keratan sulfate II biosynthesis, precursor 7 + UDP-N-acetyl-alpha-D-glucosamine => UDP + Keratan sulfate II biosynthesis, precursor 8 [Golgi apparatus]. Genes: 284208 or B3gnt2 or B3gnt3 or B3gnt4 or B3gnt7 or B3gnt8 or B4gat1
- N-acetyllactosaminide beta-1,3-N-acetylglucosaminyltransferase, Golgi apparatus (AG13T4g): Keratan sulfate I biosynthesis, precursor 1 + UDP-N-acetyl-alpha-D-glucosamine => UDP + Keratan sulfate I biosynthesis, precursor 2 [Golgi apparatus]. Genes: 284208 or B3gnt2 or B3gnt3 or B3gnt4 or B3gnt7 or B3gnt8 or B4gat1
- N-acetyllactosaminide beta-1,3-N-acetylglucosaminyltransferase, Golgi apparatus (AG13T5g): Keratan sulfate I biosynthesis, precursor 3 + UDP-N-acetyl-alpha-D-glucosamine => UDP + Keratan sulfate I biosynthesis, precursor 4 [Golgi apparatus]. Genes: 284208 or B3gnt2 or B3gnt3 or B3gnt4 or B3gnt7 or B3gnt8 or B4gat1
- N-acetyllactosaminide beta-1,3-N-acetylglucosaminyltransferase, Golgi apparatus (AG13T6g): Keratan sulfate I biosynthesis, precursor 6 + UDP-N-acetyl-alpha-D-glucosamine => UDP + Keratan sulfate I biosynthesis, precursor 7 [Golgi apparatus]. Genes: 284208 or B3gnt2 or B3gnt3 or B3gnt4 or B3gnt7 or B3gnt8 or B4gat1
- N-acetyllactosaminide beta-1,3-N-acetylglucosaminyltransferase, Golgi apparatus (AG13T7g): Keratan sulfate I biosynthesis, precursor 9 + UDP-N-acetyl-alpha-D-glucosamine => UDP + Keratan sulfate I biosynthesis, precursor 10 [Golgi apparatus]. Genes: 284208 or B3gnt2 or B3gnt3 or B3gnt4 or B3gnt7 or B3gnt8 or B4gat1
- N-acetyllactosaminide beta-1,3-N-acetylglucosaminyltransferase, Golgi apparatus (AG13T8g): Keratan sulfate I biosynthesis, precursor 12 + UDP-N-acetyl-alpha-D-glucosamine => UDP + Keratan sulfate I biosynthesis, precursor 13 [Golgi apparatus]. Genes: 284208 or B3gnt2 or B3gnt3 or B3gnt4 or B3gnt7 or B3gnt8 or B4gat1
- N-acetyllactosaminide beta-1,3-N-acetylglucosaminyltransferase, Golgi apparatus (AG13T9g): Keratan sulfate I biosynthesis, precursor 15 + UDP-N-acetyl-alpha-D-glucosamine => UDP + Keratan sulfate I biosynthesis, precursor 16 [Golgi apparatus]. Genes: 284208 or B3gnt2 or B3gnt3 or B3gnt4 or B3gnt7 or B3gnt8 or B4gat1
- Alkyl acylglycerol phosphocholine transferase (AGLPC): CDP-choline + 1-O-alkyl-2-acyl-sn-glycerol => CMP + 1-alkyl 2-acylglycerol 3-phosphocholine + H2O [cytoplasm]
- Alkyl acyl glycerophosphoethanolamine desaturase (AGLPED): NADPH + a 1-O-alkyl-2-acyl-sn-glycero-3-phosphoethanolamine + O2 => NADP(+) + O-1-Alk-1-enyl-2-acyl-sn-glycero-3-phosphoethanolamine + 2 H2O [cytoplasm]
- Alkyl acylglycerol phosphoethanolamine transferase (AGLPET): CDP-ethanolamine + 1-O-alkyl-2-acyl-sn-glycerol => CMP + a 1-O-alkyl-2-acyl-sn-glycero-3-phosphoethanolamine + H2O [cytoplasm]
- Alkyl glycerol phosphate hydrolase (AGLPH): 1-alkyl 2-acylglycerol 3-phosphate + H2O => 1-O-alkyl-2-acyl-sn-glycerol + phosphate [cytoplasm]
- Alkyl glycerol phosphate reductase (AGLPR): NADPH + 1-alkyldihydroxyacetone phosphate => NADP(+) + a 1-O-alkylglycerone 3-phosphate [cytoplasm]
- 1-acylglycerol-3-phosphate O-acyltransferase 1 (AGPAT1): Rtotalcoa c + 1-(9Z-octadecenoyl)-sn-glycero-3-phosphate => phosphatidate(2-) + CoA [cytoplasm]. Genes: Agpat1 or Agpat2 or Agpat3 or Agpat4 or Agpat5 or Gpat4
- Beta-N-acetylhexosaminidase, lysosomal (AHEXASE2ly): Reducing GlcNAc removed form of n2m2nmasn (w/o peptide) + 3 H2O => (a-D-mannosyl)2-b-D-mannosyl-N-acetylglucosamine + 3 N-acetyl-D-glucosamine [lysosome]. Genes: Hexa or (Hexa and Hexb) or Hexb
- Beta-N-acetylhexosaminidase, lysosomal (AHEXASEly): De-Fuc, reducing GlcNAc removed, de-Sia, de-Gal form of PA6 (w/o peptide linkage) + 2 H2O => (a-D-mannosyl)2-b-D-mannosyl-N-acetylglucosamine + 2 N-acetyl-D-glucosamine [lysosome]. Genes: Hexa or (Hexa and Hexb) or Hexb
- Aldehyde dehydrogenase (pristanal, NAD) (ALDD21): NAD(+) + 2,6,10,14-tetramethylpentadecanal + H2O => NADH + 2 H(+) + 2,6,10,14-tetramethylpentadecanoate [cytoplasm]. Genes: Aldh3a2
- Aldose reductase (acetol) (ALR3): NADPH + hydroxyacetone => (S)-propane-1,2-diol + NADP(+) [cytoplasm]. Genes: Akr1a1 or Akr1b1 or Akr7a5
- Alpha-methylacyl-CoA racemase (reductase) (AMACR2r): 2 (25R)-3alpha,7alpha-dihydroxy-5beta-cholestan-26-oyl-CoA + O2 => 2 (24E)-3alpha,7alpha-dihydroxy-5beta-cholest-24-en-26-oyl-CoA + 2 H2O [endoplasmic reticulum]. Genes: Amacr
- Alpha-methylacyl-CoA racemase (reductase) (AMACR2p): 2 (25R)-3alpha,7alpha-dihydroxy-5beta-cholestan-26-oyl-CoA + O2 => 2 (24E)-3alpha,7alpha-dihydroxy-5beta-cholest-24-en-26-oyl-CoA + 2 H2O [peroxisome]. Genes: Amacr
- Alpha-amylase, extracellular (strch1 -> strch2) (AMY1e): Starch, structure 1 (1,6-{7[1,4-Glc], 4[1,4-Glc]}) + 8 H2O => 8 D-glucose + Starch, structure 2 (1,6-{2[1,4-Glc], [1,4-Glc]}) [extracellular region]. Genes: 280 or Slc3a2 or Amy2 or Amy1 or (Slc7a9 and Slc3a1)
- Alpha-amylase, extracellular (glygn2 -> glygn4) (AMY2e): Glycogen, structure 2 (glycogenin-1,6-{7[1,4-Glc], 4[1,4-Glc]}) + 8 H2O => Glycogen, structure 4 (glycogenin-1,6-{2[1,4-Glc], [1,4-Glc]}) + 8 D-glucose [extracellular region]. Genes: 280 or Slc3a2 or Amy2 or Amy1 or (Slc7a9 and Slc3a1)
- PPD2CSPp (PPD2CSPp): 6-amino-2-oxohexanoate => Delta(1)-piperideine-2-carboxylate + H2O [peroxisome]
- Apocarboxylase formation (APOCF): apocarboxylase (no Lys residue) + L-lysine => Apocarboxylase (Lys residue) + H2O [cytoplasm]
- Apocarboxylase formation, mitochondrial (APOCFm): apocarboxylase (no Lys residue) + L-lysine => Apocarboxylase (Lys residue) + H2O [mitochondrion]
- Proteolysis of apoC-Lys-btn (APOC_LYS_BTNP): [propionyl-CoA:carbon-dioxide ligase (ADP-forming)] + H2O => apocarboxylase (no Lys residue) + biocytin [cytoplasm]
- Proteolysis of apoC-Lys-btn, mitochondrial (APOC_LYS_BTNPm): [propionyl-CoA:carbon-dioxide ligase (ADP-forming)] + H2O => apocarboxylase (no Lys residue) + biocytin [mitochondrion]
- Arylsulfatase A (ARSA): Sulfatide galactocerebroside (homo sapiens) + H2O => a beta-D-galactosyl-(1<->1')-N-acylsphing-4-enine + sulfate [lysosome]. Genes: Arsa
- R group artificial flux (ARTFR11): hexadecanoyl-CoA => R group 1 Coenzyme A homo sapiens [cytoplasm]
- R group artificial flux (ARTFR207): 4 eicosanoyl-CoA => 5 R group 2 Coenzyme A homo sapiens [cytoplasm]
- R group artificial flux (ARTFR51): 2 tetracosanoyl-CoA => 3 R group 5 Coenzyme A homo sapiens [cytoplasm]
- R group to palmitate conversion (ARTPLM1/ARTPLM2/ARTPLM3): hexadecanoyl-CoA <=> Rtotalcoa c [cytoplasm]
- R group to palmitate conversion (ARTPLM1m/ARTPLM2m/ARTPLM3m): hexadecanoyl-CoA <=> Rtotalcoa c [mitochondrion]
- Alpha-mannosidase, lysosomal (A_MANASEly): (a-D-mannosyl)2-b-D-mannosyl-N-acetylglucosamine + 2 H2O => 2 D-mannose + alpha-D-Manp-(1->4)-beta-D-GlcpNAc [lysosome]. Genes: Man2b1
- Alpha-mannosidase (A_MANASE): (a-D-mannosyl)2-b-D-mannosyl-N-acetylglucosamine + 2 H2O => 2 D-mannose + alpha-D-Manp-(1->4)-beta-D-GlcpNAc [cytoplasm]. Genes: Man2c1
- Beta-1,3-galactosyltransferase 3 (B3GALT3g): UDP-N-acetyl-alpha-D-galactosamine + Trihexosyl ceramide (homo sapiens) => UDP + a globoside Gb4Cer (d18:1(4E)) [Golgi apparatus]. Genes: B3galnt1
- Beta-1,3-galactosyltransferase 4 (B3GALT43g): UDP-alpha-D-galactose + GD2 (homo sapiens) => UDP + a ganglioside GD1b (d18:1(4E)) [Golgi apparatus]. Genes: B3galt4
- Beta-1,3-galactosyltransferase 4 (B3GALT44g): UDP-alpha-D-galactose + GT2 => UDP + GT1c (homo sapiens) [Golgi apparatus]. Genes: B3galt4
- UDP-GlcNAc:betaGal beta-1,3-N-acetylglucosaminyltransferase 1 (B3GNT11g): UDP-N-acetyl-alpha-D-glucosamine + Lactoneotetraosylceramide => UDP + NLc5Cer [Golgi apparatus]. Genes: B3gnt2
- UDP-GlcNAc:betaGal beta-1,3-N-acetylglucosaminyltransferase 1 (B3GNT12g): UDP-N-acetyl-alpha-D-glucosamine + I-antigen => UDP + NLc7Cer [Golgi apparatus]. Genes: B3gnt2
- UDP-GlcNAc:betaGal beta-1,3-N-acetylglucosaminyltransferase 3, Golgi apparatus (B3GNT310g): UDP-alpha-D-galactose + a beta-D-GlcNAc-(1->3)-beta-D-Gal-(1->4)-beta-D-Glc-(1<->1)-Cer(d18:1(4E)) => UDP + Lactoneotetraosylceramide [Golgi apparatus]. Genes: B3gnt3
- UDP-GlcNAc:betaGal beta-1,3-N-acetylglucosaminyltransferase 3, Golgi apparatus (B3GNT311g): UDP-alpha-D-galactose + (Gal)2 (GalNAc)1 (Glc)1 (GlcNAc)1 (LFuc)1 (Cer)1 => UDP + (Gal)3 (GalNac)1 (Glc)1 (GlcNac)1 (LFuc)1 (Cer)1 [Golgi apparatus]. Genes: B3gnt3
- UDP-GlcNAc:betaGal beta-1,3-N-acetylglucosaminyltransferase 3, Golgi apparatus (B3GNT312g): UDP-alpha-D-galactose + NLc5Cer => UDP + I-antigen [Golgi apparatus]. Genes: B3gnt3
- UDP-GlcNAc:betaGal beta-1,3-N-acetylglucosaminyltransferase 3, Golgi apparatus (B3GNT313g): (Gal)3 (GalNac)1 (Glc)1 (GlcNac)2 (LFuc)1 (Cer)1 + UDP-alpha-D-galactose => UDP + (Gal)4 (GalNAc)1 (Glc)1 (GlcNAc)2 (LFuc)1 (Cer)1 [Golgi apparatus]. Genes: B3gnt3
- UDP-GlcNAc:betaGal beta-1,3-N-acetylglucosaminyltransferase 3, Golgi apparatus (B3GNT314g): UDP-alpha-D-galactose + (Gal)3 (Glc)1 (GlcNAc)3 (Cer)1 => UDP + I-antigen [Golgi apparatus]. Genes: B3gnt3
- UDP-GlcNAc:betaGal beta-1,3-N-acetylglucosaminyltransferase 3, Golgi apparatus (B3GNT315g): UDP-alpha-D-galactose + NLc7Cer => UDP + NLc8Cer [Golgi apparatus]. Genes: B3gnt3
- UDP-GlcNAc:betaGal beta-1,3-N-acetylglucosaminyltransferase 3, Golgi apparatus (B3GNT31g): UDP-alpha-D-galactose + Trihexosyl ceramide (homo sapiens) => UDP + Gal-Gal-Gal-Glc-Cer (homo sapiens) [Golgi apparatus]. Genes: B3gnt3
- UDP-GlcNAc:betaGal beta-1,3-N-acetylglucosaminyltransferase 3, Golgi apparatus (B3GNT32g): UDP-alpha-D-galactose + Gal-Gal-Gal-Glc-Cer (homo sapiens) => UDP + Gal-Gal-Gal-Gal-Glc-Cer (homo sapiens) [Golgi apparatus]. Genes: B3gnt3
- UDP-GlcNAc:betaGal beta-1,3-N-acetylglucosaminyltransferase 3, Golgi apparatus (B3GNT33g): UDP-alpha-D-galactose + Gal-Gal-Gal-Gal-Glc-Cer (homo sapiens) => UDP + Gal-Gal-Gal-Gal-Gal-Glc-Cer (homo sapiens) [Golgi apparatus]. Genes: B3gnt3
- UDP-GlcNAc:betaGal beta-1,3-N-acetylglucosaminyltransferase 3, Golgi apparatus (B3GNT34g): a globoside GalGb4Cer (d18:1(4E)) + UDP-N-acetyl-alpha-D-glucosamine => UDP + GlcNAc-Gal globoside (homo sapiens) [Golgi apparatus]. Genes: B3gnt3
- UDP-GlcNAc:betaGal beta-1,3-N-acetylglucosaminyltransferase 3, Golgi apparatus (B3GNT35g): UDP-alpha-D-galactose + GlcNAc-Gal globoside (homo sapiens) => UDP + Gal-GlcNAc-Gal globoside (homo sapiens) [Golgi apparatus]. Genes: B3gnt3
- UDP-GlcNAc:betaGal beta-1,3-N-acetylglucosaminyltransferase 3, Golgi apparatus (B3GNT36g): a globoside Gb4Cer (d18:1(4E)) + N-acetyl-D-galactosamine => penicillin G + H2O [Golgi apparatus]. Genes: B3gnt3
- UDP-GlcNAc:betaGal beta-1,3-N-acetylglucosaminyltransferase 3, Golgi apparatus (B3GNT37g): UDP-alpha-D-galactose + GM2alpha (homo sapiens) => UDP + a ganglioside GM1alpha (d18:1(4E)) [Golgi apparatus]. Genes: B3gnt3
- UDP-GlcNAc:betaGal beta-1,3-N-acetylglucosaminyltransferase 3, Golgi apparatus (B3GNT39g): UDP-alpha-D-galactose + Glucocerebroside (homo sapiens) => UDP + beta-D-galactosyl-N-(tetracosanoyl)sphingosine [Golgi apparatus]. Genes: B3gnt3
- UDP-GlcNAc:betaGal beta-1,3-N-acetylglucosaminyltransferase 5 (B3GNT51g): beta-D-galactosyl-N-(tetracosanoyl)sphingosine + UDP-N-acetyl-alpha-D-glucosamine => UDP + a beta-D-GlcNAc-(1->3)-beta-D-Gal-(1->4)-beta-D-Glc-(1<->1)-Cer(d18:1(4E)) [Golgi apparatus]. Genes: B3gnt5
- Beta-mannosidase, lysosomal (B_MANNASEly): alpha-D-Manp-(1->4)-beta-D-GlcpNAc + H2O => D-mannose + N-acetyl-D-glucosamine [lysosome]. Genes: Manba
- Carnitine O-palmitoyltransferase (C161CPT12): (2E)-hexadecenoyl-CoA + (R)-carnitine => CoA + (2E)-hexadecenoylcarnitine [cytoplasm]. Genes: Cpt1c or Cpt1a or Cpt1b
- C161 transport into the mitochondria (C161CPT22): CoA + (2E)-hexadecenoylcarnitine => (2E)-hexadecenoyl-CoA + (R)-carnitine [mitochondrion]. Genes: Cpt2
- Carnitine octadecenoyl transferase (C181CPT1): (R)-carnitine + (9Z)-octadecenoyl-CoA => CoA + Octadecenoyl carnitine [cytoplasm]. Genes: Cpt1c or Cpt1a or Cpt1b
- Carnitine octadecenoyl transferase (C181CPT2): CoA + Octadecenoyl carnitine => (R)-carnitine + (9Z)-octadecenoyl-CoA [mitochondrion]. Genes: Cpt2
- Carnitine C22:6 transferase (C226CPT1): (4Z,7Z,10Z,13Z,16Z,19Z)-docosahexaenoyl-CoA + (R)-carnitine => CoA + Cervonyl carnitine [cytoplasm]. Genes: Cpt1c or Cpt1a or Cpt1b
- C226 transport into the mitochondria (C226CPT2): CoA + Cervonyl carnitine => (4Z,7Z,10Z,13Z,16Z,19Z)-docosahexaenoyl-CoA + (R)-carnitine [mitochondrion]. Genes: Cpt2
- C-4 methyl sterol oxidase (C4STMO2Pr): NADP(+) + 3-dehydro-4alpha-methylzymosterol + O2 => NADPH + CO2 + H(+) + zymosterone [endoplasmic reticulum]. Genes: Nsdhl
- C-4 methyl sterol oxidase (C4STMO2r): NAD(+) + 3-dehydro-4alpha-methylzymosterol + O2 => NADH + CO2 + H(+) + zymosterone [endoplasmic reticulum]. Genes: Msmo1 or Nsdhl
- Carbamoyl phosphate phosphotransferase, endoplasmic reticulum (CBPPer): D-glucose + carbamoyl phosphate + H(+) => D-glucose 6-phosphate + CO2 + NH4(+) [endoplasmic reticulum]. Genes: G6pc1 or G6pc2 or G6pc3
- Phosphatidylinositol synthase (Homo sapiens) (CDIPTr): CMP + 1-phosphatidyl-1D-myo-inositol(1-) <=> a CDP-1,2-diacyl-sn-glycerol + myo-inositol [cytoplasm]. Genes: Cdipt
- Choline phosphotransferase (CEPTC): CDP-choline + Diacylglycerol (homo sapiens) => CMP + phosphatidylcholine(1+) [cytoplasm]. Genes: Cept1 or Chpt1
- Cholesterol 25-hydroxylase (CH25H): cholesterol + NADPH + H(+) + O2 => NADP(+) + 25-hydroxycholesterol + H2O [endoplasmic reticulum]. Genes: Ch25h
- Chitinase, extracellular (CHTNASEe): beta-tri-N-acetylchitotriose + 2 H2O => 3 N-acetyl-D-glucosamine [extracellular region]. Genes: Chia1
- CHTNASE (CHTNASE): beta-tri-N-acetylchitotriose + 2 H2O => 3 N-acetyl-D-glucosamine [cytoplasm]. Genes: Chia1 or Chit1 or Mansc1
- Carnitine O-palmitoyltransferase (CLPNDCPT1): (7Z,10Z,13Z,16Z,19Z)-docosapentaenoyl-CoA + (R)-carnitine => CoA + (4E,7E,10E,13E,16E,19E)-docosahexaenoylcarnitine [cytoplasm]. Genes: Cpt1c or Cpt1a or Cpt1b
- Carnitine transferase (CLPNDCPT2): CoA + (4E,7E,10E,13E,16E,19E)-docosahexaenoylcarnitine => (7Z,10Z,13Z,16Z,19Z)-docosapentaenoyl-CoA + (R)-carnitine [mitochondrion]. Genes: Cpt2
- Cardiolipin synthase (homo sapiens) (CLS_hs): Phosphatidylglycerol (homo sapiens) + a CDP-1,2-diacyl-sn-glycerol => CMP + Cardiolipin [cytoplasm]. Genes: Crls1
- Methyltransferase COQ3 (COQ3m): S-adenosyl-L-methionine + 3-demethylubiquinone-10 => S-adenosyl-L-homocysteine + ubiquinone-10 + H(+) [mitochondrion]. Genes: Coq3
- Ubiquinone biosynthesis methyltransferase COQ5 (COQ5m): S-adenosyl-L-methionine + 2-methoxy-6-all-trans-decaprenyl-1,4-benzoquinone => S-adenosyl-L-homocysteine + H(+) + 2-methoxy-5-methyl-6-all-trans-decaprenyl-1,4-benzoquinone [mitochondrion]
- Ubiquinone biosynthesis monooxgenase COQ6 (COQ6m): 2-methoxy-6-(all-trans-decaprenyl)phenol + O2 => 2-methoxy-6-all-trans-decaprenyl-1,4-benzoquinone + H2O [mitochondrion]. Genes: Coq6
- Ubiquinone biosynthesis COQ7 (COQ7m): NADPH + H(+) + O2 + 2-methoxy-5-methyl-6-all-trans-decaprenyl-1,4-benzoquinone => NADP(+) + 3-demethylubiquinone-10 + H2O [mitochondrion]. Genes: Coq7
- Core 5 alpha-GalNAc-transferase, Golgi apparatus (CORE5GTg): UDP-N-acetyl-alpha-D-galactosamine + N-Acetyl-alpha-D-galactosaminyl-polypeptide => UDP + Core5 [Golgi apparatus]
- Core 6 beta-GlcNAc-transferase A, Golgi apparatus (CORE6GTg): UDP-N-acetyl-alpha-D-glucosamine + N-Acetyl-alpha-D-galactosaminyl-polypeptide => UDP + core 6 [Golgi apparatus]. Genes: Gcnt1
- Core 7 alpha-GalNAc-transferase, Golgi apparatus (CORE7GTg): UDP-N-acetyl-alpha-D-galactosamine + N-Acetyl-alpha-D-galactosaminyl-polypeptide => UDP + Core7 [Golgi apparatus]
- N-acetylgalactosamine 3-alpha-galactosyltransferase, Golgi apparatus (CORE8GTg): UDP-alpha-D-galactose + N-Acetyl-alpha-D-galactosaminyl-polypeptide => UDP + Core8 [Golgi apparatus]
- Adenylate kinase (CPK1): 2 CDP <=> CMP + CTP [cytoplasm]. Genes: Cmpk1
- Cytidylate kinase (CMP,CTP),nuclear (CYTK6n): 2 CDP <=> CMP + CTP [nucleus]. Genes: Cmpk1
- Creatinine synthase (CRTNsyn): N-phosphocreatine => creatinine + phosphate [cytoplasm]
- Chondroitin sulfate A proteoglycan protease, lysosome (endosome) (CSAPASEly): Chondroitin sulfate A (GalNAc4S-GlcA) proteoglycan + H2O => Protein serine + Chondroitin sulfate A (GalNAc4S-GlcA), free chain [lysosome]
- Chondroitin sulfate B proteoglycan protease, lysosome (endosome) (CSBPASEly): Chondroitin sulfate B / dermatan sulfate (IdoA2S-GalNAc4S) proteoglycan + H2O => Protein serine + Chondroitin sulfate B / dermatan sulfate (IdoA2S-GalNAc4S), free chain [lysosome]
- Chondroitin sulfate C proteoglycan protease, lysosome (endosome) (CSCPASEly): Chondroitin sulfate C (GalNAc6S-GlcA) proteoglycan + H2O => Protein serine + Chondroitin sulfate C (GalNAc6S-GlcA), free chain [lysosome]
- Chondroitin sulfate D proteoglycan protease, lysosome (endosome) (CSDPASEly): Chondroitin sulfate D (GlcNAc6S-GlcA2S) proteoglycan + H2O => Protein serine + Chondroitin sulfate D (GlcNAc6S-GlcA2S), free chain [lysosome]
- Chondroitin sulfate E proteoglycan protease, lysosome (endosome) (CSEPASEly): Chondroitin sulfate E (GalNAc4,6diS-GlcA) proteoglycan + H2O => Protein serine + Chondroitin sulfate E (GalNAc4,6diS-GlcA), free chain [lysosome]
- Cytidylate kinase (CMP,dGTP) (CYTK10): CDP + dGDP <=> CMP + dGTP [cytoplasm]. Genes: Cmpk1
- Cytidylate kinase (CMP,dGTP),nuclear (CYTK10n): CDP + dGDP <=> CMP + dGTP [nucleus]. Genes: Cmpk1
- Cytidylate kinase (dCMP,dGTP) (CYTK11): dCMP + dGTP <=> dCDP + dGDP [cytoplasm]. Genes: Cmpk1
- Cytidylate kinase (dCMP,dGTP),nuclear (CYTK11n): dCMP + dGTP <=> dCDP + dGDP [nucleus]. Genes: Cmpk1
- Cytidylate kinase (dCMP,dCTP) (CYTK12): dCMP + dCTP <=> 2 dCDP [cytoplasm]. Genes: Cmpk1
- Cytidylate kinase (dCMP,dCTP),nuclear (CYTK12n): dCMP + dCTP <=> 2 dCDP [nucleus]. Genes: Cmpk1
- Cytidylate kinase (dCMP,dATP) (CYTK13): dCMP + dATP <=> dCDP + dADP [cytoplasm]. Genes: Cmpk1
- Cytidylate kinase (dCMP,dATP),nuclear (CYTK13n): dCMP + dATP <=> dCDP + dADP [nucleus]. Genes: Cmpk1
- Cytidylate kinase (dCMP,UTP) (CYTK14): UTP + dCMP <=> UDP + dCDP [cytoplasm]. Genes: Cmpk1
- Cytidylate kinase (dCMP,CTP),nuclear (CYTK14n): UTP + dCMP <=> UDP + dCDP [nucleus]. Genes: Cmpk1
- Adenylate kinase (CYTK2_1): CDP + dCDP <=> CTP + dCMP [cytoplasm]. Genes: Cmpk1
- Cytidylate kinase (dCMP,CTP),nuclear (CYTK3n): CDP + dCDP <=> CTP + dCMP [nucleus]. Genes: Cmpk1
- Cytidylate kinase (CMP)(GTP) (CYTK3): CDP + GDP <=> CMP + GTP [cytoplasm]. Genes: Ak5
- Cytidylate kinase (CMP),nuclear (CYTK5n): CDP + GDP <=> CMP + GTP [nucleus]. Genes: Cmpk1
- Cytidylate kinase (dCMP)(GTP) (CYTK4): GDP + dCDP <=> GTP + dCMP [cytoplasm]. Genes: Ak5
- Cytidylate kinase (dCMP,GTP),nuclear (CYTK4n): GDP + dCDP <=> GTP + dCMP [nucleus]. Genes: Cmpk1
- Cytidylate kinase (CMP,UTP) (CYTK7): UTP + CMP <=> UDP + CDP [cytoplasm]. Genes: Cmpk1
- Cytidylate kinase (CMP,UTP),nuclear (CYTK7n): UTP + CMP <=> UDP + CDP [nucleus]. Genes: Cmpk1
- Cytidylate kinase (CMP,dATP) (CYTK8): CDP + dADP <=> CMP + dATP [cytoplasm]. Genes: Cmpk1
- Cytidylate kinase (CMP,dATP),nuclear (CYTK8n): CDP + dADP <=> CMP + dATP [nucleus]. Genes: Cmpk1
- Cytidylate kinase (CMP,dCTP) (CYTK9): CDP + dCDP <=> CMP + dCTP [cytoplasm]. Genes: Cmpk1
- Cytidylate kinase (CMP,dCTP),nuclear (CYTK9n): CDP + dCDP <=> CMP + dCTP [nucleus]. Genes: Cmpk1
- Diacylglycerol phosphate kinase (homo sapiens) (DAGKn_hs): phosphatidate(2-) + ADP <=> ATP + Diacylglycerol (homo sapiens) [nucleus]. Genes: Dgki or Dgkz
- Carnitine O-palmitoyltransferase (DCSPTN1CPT1): (R)-carnitine + (4Z,7Z,10Z,13Z,16Z)-docosapentaenoyl-CoA => CoA + (4E,7E,10E,13E,16E)-docosapentaenoylcarnitine [cytoplasm]. Genes: Cpt1c or Cpt1a or Cpt1b
- Carnitine transferase (DCSPTN1CPT2): CoA + (4E,7E,10E,13E,16E)-docosapentaenoylcarnitine => (R)-carnitine + (4Z,7Z,10Z,13Z,16Z)-docosapentaenoyl-CoA [mitochondrion]. Genes: Cpt2
- Palmitoyl-CoA desaturase (n-C16:0CoA -> n-C16:1CoA) (DESAT16_2): hexadecanoyl-CoA + NADH + H(+) + O2 => (9Z)-hexadecenoyl-CoA + NAD(+) + 2 H2O [cytoplasm]. Genes: Scd1
- Fatty acyl-CoA desaturase (n-C18:2CoA -> n-C18:3CoA) (DESAT18_10): (9Z,12Z,15Z)-octadecatrienoyl-CoA + NADH + H(+) + O2 => (6Z,9Z,12Z,15Z)-octadecatetraenoyl-CoA + NAD(+) + 2 H2O [cytoplasm]. Genes: Fads2
- Stearoyl-CoA desaturase (n-C18:0CoA -> n-C18:1CoA) (DESAT18_3): octadecanoyl-CoA + NADH + H(+) + O2 => (9Z)-octadecenoyl-CoA + NAD(+) + 2 H2O [cytoplasm]. Genes: Scd1
- Stearoyl-CoA desaturase (n-C18:0CoA -> n-C18:1CoA) (DESAT18_4): octadecanoyl-CoA + NADH + 5 H(+) + O2 => NAD(+) + Vaccenyl coenzyme A + 2 H2O [cytoplasm]. Genes: Scd1
- Stearoyl-CoA desaturase (n-C18:0CoA -> n-C18:1CoA) (DESAT18_5): octadecanoyl-CoA + NADH + H(+) + O2 => (2E)-octadecenoyl-CoA + NAD(+) + 2 H2O [cytoplasm]. Genes: Scd1
- Fatty acyl-CoA desaturase (n-C18:1CoA -> n-C18:2CoA) (DESAT18_6): (9Z)-octadecenoyl-CoA + NADH + H(+) + O2 => NAD(+) + (9Z,12Z)-octadecadienoyl-CoA + 2 H2O [cytoplasm]. Genes: Fads2
- Fatty acyl-CoA desaturase (n-C18:1CoA -> n-C18:2CoA) (DESAT18_7): NADH + Vaccenyl coenzyme A + O2 => NAD(+) + 3 H(+) + (9Z,12Z)-octadecadienoyl-CoA + 2 H2O [cytoplasm]. Genes: Fads2
- Fatty acyl-CoA desaturase (n-C18:1CoA -> n-C18:2CoA) (DESAT18_8): (2E)-octadecenoyl-CoA + NADH + H(+) + O2 => NAD(+) + (9Z,12Z)-octadecadienoyl-CoA + 2 H2O [cytoplasm]. Genes: Fads2
- Fatty acyl-CoA desaturase (n-C20:3CoA -> n-C20:4CoA) (DESAT20_1): (8Z,11Z,14Z)-eicosatrienoyl-CoA + NADH + H(+) + O2 => (5Z,8Z,11Z,14Z)-eicosatetraenoyl-CoA + NAD(+) + 2 H2O [cytoplasm]. Genes: Fads1
- Fatty acyl-CoA desaturase (n-C20:4CoA -> n-C20:5CoA) (DESAT20_2): NADH + (8Z,11Z,14Z,17Z)-eicosatetraenoyl-CoA + H(+) + O2 => (5Z,8Z,11Z,14Z,17Z)-eicosapentaenoyl-CoA + NAD(+) + 2 H2O [cytoplasm]. Genes: Fads1
- Fatty acyl-CoA desaturase (n-C22:4CoA -> n-C22:5CoA) (DESAT22_1p): (7Z,10Z,13Z,16Z)-docosatetraenoyl-CoA + NADH + H(+) + O2 => (4Z,7Z,10Z,13Z,16Z)-docosapentaenoyl-CoA + NAD(+) + 2 H2O [peroxisome]
- Fatty acyl-CoA desaturase (n-C22:5CoA -> n-C22:6CoA) (DESAT22_2p): (7Z,10Z,13Z,16Z,19Z)-docosapentaenoyl-CoA + NADH + H(+) + O2 => (4Z,7Z,10Z,13Z,16Z,19Z)-docosahexaenoyl-CoA + NAD(+) + 2 H2O [peroxisome]
- Fatty acyl-CoA desaturase (n-C24:5CoA -> n-C24:6CoA) (DESAT24_1): (9Z,12Z,15Z,18Z,21Z)-tetracosapentaenoyl-CoA + NADH + H(+) + O2 => (6Z,9Z,12Z,15Z,18Z,21Z)-tetracosahexaenoyl-CoA + NAD(+) + 2 H2O [cytoplasm]. Genes: Fads2
- Deoxyguanylate kinase (dGMP:dATP) (mitochondrial) (DGK2m): dATP + dGMP <=> dGDP + dADP [mitochondrion]
- 24-dehydrocholesterol reductase [Precursor] (DHCR241r): FADH2 + 2 H(+) + zymosterol => FAD + 5alpha-cholest-8-en-3beta-ol [endoplasmic reticulum]. Genes: Dhcr24
- 24-dehydrocholesterol reductase [Precursor] (DHCR242r): FADH2 + 2 H(+) + 5alpha-cholesta-7,24-dien-3beta-ol => FAD + lathosterol [endoplasmic reticulum]. Genes: Dhcr24
- 24-dehydrocholesterol reductase [Precursor] (DHCR243r): FADH2 + 2 H(+) + desmosterol => cholesterol + FAD [endoplasmic reticulum]. Genes: Dhcr24
- Dihydroceramide desaturase (DHCRD1): Dihydroceramide (homo sapiens) + NADP(+) => Ceramide (homo sapiens) + NADPH [cytoplasm]. Genes: Degs1
- Dihydroceramide desaturase (DHCRD2): Dihydroceramide (homo sapiens) + FAD => Ceramide (homo sapiens) + FADH2 [cytoplasm]. Genes: Degs1
- Carnitine O-palmitoyltransferase (DLNLCGCPT1): (8Z,11Z,14Z)-eicosatrienoyl-CoA + (R)-carnitine => CoA + dihomo-gamma-linolenyl carnitine [cytoplasm]. Genes: Cpt1c or Cpt1a or Cpt1b
- Carnitine transferase (DLNLCGCPT2): CoA + dihomo-gamma-linolenyl carnitine => (8Z,11Z,14Z)-eicosatrienoyl-CoA + (R)-carnitine [mitochondrion]. Genes: Cpt2
- DNA (cytosine-5-)-methyltransferase, nucleus (DNAMTSEn): L-adenosylselenomethionine + DNA => L-adenosylselenohomocysteine + DNA 5-methylcytosine [nucleus]. Genes: Dnmt3a or Dnmt3b or Dnmt1 or Trdmt1
- 2,3-dioxo-L-gulonate:hydrogen peroxide oxireductase (DOGULNO1): 2,3-dioxo-L-gulonate + H2O2 => L-threonate + 2 H(+) + oxalate [cytoplasm]
- 2,3-dioxo-L-gulonate:hydrogen peroxide oxireductase (DOGULNO2): 2,3-dioxo-L-gulonate + H2O => L-erythrulose + H(+) + oxalate [cytoplasm]
- L-dopachrome isomerase 1 (DOPACHRMISO): 2 leucodopachrome + O2 => 2 L-dopachrome + 2 H(+) + 2 H2O [cytoplasm]. Genes: Tyr
- Dopaquinone isomerase 1 (DOPAQNISO1): leucodopachrome <=> L-dopaquinone [cytoplasm]
- L-erythro-4-Hydroxyglutamate:2-oxoglutarate aminotransferase 2, mitochondrial (EHGLAT2m): oxaloacetate + (4S)-4-hydroxy-L-glutamate => 4-hydroxy-2-oxoglutarate + L-aspartate [mitochondrion]. Genes: Got2
- Carnitine O-palmitoyltransferase (EICOSTETCPT1): (R)-carnitine + (8Z,11Z,14Z,17Z)-eicosatetraenoyl-CoA => CoA + Eicosatetranoyl carnitine [cytoplasm]. Genes: Cpt1c or Cpt1a or Cpt1b
- Carnitine transferase (EICOSTETCPT2): CoA + Eicosatetranoyl carnitine => (R)-carnitine + (8Z,11Z,14Z,17Z)-eicosatetraenoyl-CoA [mitochondrion]. Genes: Cpt2
- Carnitine O-palmitoyltransferase (ELAIDCPT1): (2E)-octadecenoyl-CoA + (R)-carnitine => CoA + (9E)-octadec-9-enoylcarnitine [cytoplasm]. Genes: Cpt1c or Cpt1a or Cpt1b
- Carnitine transferase (ELAIDCPT2): CoA + (9E)-octadec-9-enoylcarnitine => (2E)-octadecenoyl-CoA + (R)-carnitine [mitochondrion]. Genes: Cpt2
- Endo-beta-N-acetylglucosaminidase, lysosomal (ENGASEly): De-Fuc form of PA6 (w/o peptide linkage) + H2O => N-acetyl-D-glucosamine + De-Fuc, reducing GlcNAc removed form of PA6 (w/o peptide linkage) [lysosome]
- Endo-beta-N-acetylglucosaminidase (ENGASE): De-Fuc form of PA6 (w/o peptide linkage) + H2O => N-acetyl-D-glucosamine + De-Fuc, reducing GlcNAc removed form of PA6 (w/o peptide linkage) [cytoplasm]. Genes: Engase
- Endo-beta-N-acetylglucosaminidase, lysosomal (ENGASE2ly): N2m2nmasn (w/o peptide linkage) + H2O => N-acetyl-D-glucosamine + Reducing GlcNAc removed form of n2m2nmasn (w/o peptide) [lysosome]
- Endo-beta-N-acetylglucosaminidase (ENGASE2): N2m2nmasn (w/o peptide linkage) + H2O => N-acetyl-D-glucosamine + Reducing GlcNAc removed form of n2m2nmasn (w/o peptide) [cytoplasm]. Genes: Engase
- Endo-beta-N-acetylglucosaminidase, lysosomal (ENGASE3ly): Keratan sulfate I, degradation product 2 + H2O => Keratan sulfate I, degradation product 3 + N-acetyl-D-glucosamine [lysosome]
- Endomannosidase (glc1man-producing), Golgi apparatus (ENMAN1g): (alpha-D-Glucosyl)-(alpha-D-mannosyl)8-beta-D-mannosyl-diacetylchitobiosyl-L-asparagine (protein) + H2O => alpha-D-glucosyl-(1->3)-beta-D-mannose + (alpha-D-mannosyl)7-beta-D-mannosyl-diacetylchitobiosyl-L-asparagine, isoform A (protein) [Golgi apparatus]
- Endomannosidase (glc2man-producing), Golgi apparatus (ENMAN2g): (alpha-D-Glucosyl)2-(alpha-D-mannosyl)8-beta-D-mannosyl-diacetylchitobiosyl-L-asparagine (protein) + H2O => (2)[glucose-1,3]-mannose oligosaccharide + (alpha-D-mannosyl)7-beta-D-mannosyl-diacetylchitobiosyl-L-asparagine, isoform A (protein) [Golgi apparatus]
- Endomannosidase (glc3man-producing), Golgi apparatus (ENMAN3g): (alpha-D-Glucosyl)3-(alpha-D-mannosyl)8-beta-D-mannosyl-diacetylchitobiosyl-L-asparagine (protein) + H2O => Glucose-1,2-(2)[glucose-1,3]-mannose oligosaccharide + (alpha-D-mannosyl)7-beta-D-mannosyl-diacetylchitobiosyl-L-asparagine, isoform A (protein) [Golgi apparatus]
- Endomannosidase (m6masnC-producing), Golgi apparatus (ENMAN4g): Glucosyl-(alpha-D-mannosyl)7-beta-D-mannosyl-diacetylchitobiosyl-L-asparagine, isoform C (protein) + H2O => alpha-D-glucosyl-(1->3)-beta-D-mannose + (alpha-D-mannosyl)6-beta-D-mannosyl-diacetylchitobiosyl-L-asparagine (protein) [Golgi apparatus]
- Endomannosidase (m6masnB2-producing), Golgi apparatus (ENMAN5g): Glucosyl-(alpha-D-mannosyl)7-beta-D-mannosyl-diacetylchitobiosyl-L-asparagine, isoform B (protein) + H2O => alpha-D-glucosyl-(1->3)-beta-D-mannose + (alpha-D-mannosyl)6-beta-D-mannosyl-diacetylchitobiosyl-L-asparagine (protein) [Golgi apparatus]
- Endomannosidase (m5masnB1-producing), Golgi apparatus (ENMAN6g): Glucosyl-(alpha-D-mannosyl)6-beta-D-mannosyl-diacetylchitobiosyl-L-asparagine (protein) + H2O => alpha-D-glucosyl-(1->3)-beta-D-mannose + (alpha-D-mannosyl)5-beta-D-mannosyl-diacetylchitobiosyl-L-asparagine (protein) [Golgi apparatus]
- Electron transfer flavoprotein-ubiquinone oxidoreductase (ETFQO): Electron transfer flavoprotein reduced + ubiquinone-10 => ubiquinol-10 + Electron transfer flavoprotein oxidized [mitochondrion]. Genes: Etfdh
- Ethanol monooxygenase (ETOHMO): ethanol + NADPH + H(+) + O2 => NADP(+) + acetaldehyde + 2 H2O [cytoplasm]. Genes: Cyp2e1
- Glycoprotein 6-alpha-L-fucosyltransferase (F6Tg): GDP-L-fucose + ((N-acetyl-D-glucosaminyl)2-(alpha-D-mannosyl)2-beta-D-mannosyl-diacetylchitobiosyl)-L-asparagine (protein) => GDP + N(4)-{N-acetyl-beta-D-glucosaminyl-(1->2)-alpha-D-mannosyl-(1->3)-[N-acetyl-beta-D-glucosaminyl-(1->2)-alpha-D-mannosyl-(1->6)]-beta-D-mannosyl-(1->4)-N-acetyl-beta-D-glucosaminyl-(1->4)-[alpha-L-fucosyl-(1->6)]-N-acetyl-beta-D-glucosaminyl}-L-asparagine [Golgi apparatus]. Genes: Fut8
- Fatty-acyl-ACP hydrolase (FA1821ACPH): (9Z,12Z)-octadecadienoate + acyl carrier protein <=> Linoleoyl-[acyl-carrier protein] + H2O [cytoplasm]
- Fatty-acyl-ACP hydrolase (FA1822ACPH): linoelaidic acid + acyl carrier protein <=> Linoelaidic acid ACP (all trans) + H2O [cytoplasm]
- Fatty acyl ACP hydrolase (FA182ACPH): (9Z,12Z)-octadecadienoate + acyl carrier protein <=> Octadecynoyl ACP n C182ACP + H2O [cytoplasm]. Genes: Olah
- Fatty-acid--CoA ligase (FACOAL1812): diphosphate + AMP + Vaccenyl coenzyme A <=> CoA + ATP + 3 H(+) + vaccenic acid [cytoplasm]. Genes: Acsl1
- Fatty-acid--CoA ligase (FACOAL1813): (2E)-octadecenoyl-CoA + diphosphate + AMP <=> CoA + (9E)-octadecenoate + ATP [cytoplasm]. Genes: Acsl1
- Fatty-acid--CoA ligase (FACOAL1822): linoelaidic acid + CoA + ATP <=> diphosphate + AMP + H(+) + (9Z,12Z)-octadecadienoyl-CoA [cytoplasm]. Genes: Acsl1
- Fatty-acid--CoA ligase (FACOAL184): (6Z,9Z,12Z,15Z)-octadecatetraenoyl-CoA + diphosphate + AMP <=> CoA + ATP + (6Z,9Z,12Z,15Z)-octadecatetraenoate [cytoplasm]. Genes: Acsl1
- Fatty-acid--CoA ligase (FACOAL203): (8Z,11Z,14Z)-eicosatrienoyl-CoA + diphosphate + AMP <=> CoA + ATP + (8Z,11Z,14Z)-eicosatrienoate [cytoplasm]. Genes: Acsl1
- Fatty-acid--CoA ligase (FACOAL2042): diphosphate + (8Z,11Z,14Z,17Z)-eicosatetraenoyl-CoA + AMP + H(+) <=> CoA + ATP + all-cis-8,11,14,17-icosatetraenoic acid [cytoplasm]. Genes: Acsl1
- Fatty-acid--CoA ligase (FACOAL224): (7Z,10Z,13Z,16Z)-docosatetraenoyl-CoA + diphosphate + AMP <=> (7Z,10Z,13Z,16Z)-docosatetraenoate + CoA + ATP [cytoplasm]. Genes: Acsl1
- Fatty-acid--CoA ligase (FACOAL2251): (4Z,7Z,10Z,13Z,16Z)-docosapentaenoyl-CoA + diphosphate + AMP <=> (4Z,7Z,10Z,13Z,16Z)-docosapentaenoate + CoA + ATP [cytoplasm]. Genes: Acsl1
- Fatty-acid--CoA ligase (FACOAL2252): (7Z,10Z,13Z,16Z,19Z)-docosapentaenoyl-CoA + diphosphate + AMP <=> CoA + ATP + (7Z,10Z,13Z,16Z,19Z)-docosapentaenoate [cytoplasm]. Genes: Acsl1
